Methylamine degradation in Actinomadura decatromicini

Class: One-carbon metabolism. Proteins placed by automatic annotation (unreviewed entries).

Other members. Genes: FXF68_32405 (A0A5D3FAN2)
